Gut microbiome atlas model msp_0784: Phenylalanine metabolism
Organism: unclassified Ruminococcaceae (metagenomic species pangenome msp_0784)
7 reactions.
The model file names no subsystems; reactions are grouped by the subsystem or pathway that their identifiers have in BiGG, VMH, KEGG or MetaCyc, so a group may be only a fragment of its pathway.

reaction | equation | compartment | EC | gene rule | PMID
acetaldehyde:NAD+ oxidoreductase (CoA-acetylating) | NAD + CoA + Acetaldehyde => NADH + Acetyl-CoA + H+ | cytosol | 1.2.1.10 | - | -
L-Phenylalanine:2-oxoglutarate aminotransferase | 2-Oxoglutarate + L-Phenylalanine <=> L-Glutamate + Phenylpyruvate | cytosol | 2.6.1.1, 2.6.1.1, 2.6.1.9, 2.6.1.5, 2.6.1.57, 2.6.1.58, 2.6.1.9 | - | -
D-Phenylalanine:2-oxoglutarate aminotransferase | 2-Oxoglutarate + D-Phenylalanine <=> Phenylpyruvate + D-Glutamate | cytosol | 2.6.1.21 | - | -
Phenylpyruvate keto-enol-isomerase | enol-Phenylpyruvate => Phenylpyruvate | cytosol | 5.3.2.1 | - | -
S-Adenosyl-L-methionine:caffeoyl-CoA 3-O-methyltransferase | S-Adenosyl-L-methionine + Caffeoyl-CoA => S-Adenosyl-homocysteine + H+ + Feruloyl-CoA | cytosol | 2.1.1.104 | - | -
Phenylpropanoate:NAD+ delta2-oxidoreductase | NADH + H+ + (E)-Cinnamate => NAD + Phenylpropanoate | cytosol | 1.3.1.31 | - | -
Phenylacetate:CoA ligase | ATP + CoA + PACT => PPi + AMP + Phenylacetyl-CoA | cytosol | 6.2.1.30 | - | -